# Ketone Body Metabolism (SMP0063631, PW064609)

Organism: Mus musculus
Category: Metabolite Pathway / Metabolic
Propagated by homology from SMP0000071

## Summary
Ketone bodies are consisted of acetone, beta-hydroxybutyrate and acetoacetate. In liver cells' mitochondria, acetyl-CoA can synthesize acetoacetate and beta-hydroxybutyrate; and spontaneous decarboxylation of acetoacetate will form acetone. Metabolism of ketone body (also known as ketogenesis) contains several reactions. Acetoacetic acid (acetoacetate) will be catalyzed to form acetoacetyl-CoA irreversibly by 3-oxoacid CoA-transferase 1 that also coupled with interconversion of succinyl-CoA and succinic acid. Acetoacetic acid can also be catalyzed by mitochondrial D-beta-hydroxybutyrate dehydrogenase to form (R)-3-Hydroxybutyric acid with NADH. Ketogenesis occurs mostly during fasting and starvation. Stored fatty acids will be broken down and mobilized to produce large amount of acetyl-CoA for ketogenesis in liver, which can reduce the demand of glucose for other tissues. Acetone cannot be converted back to acetyl-CoA; therefore, they are either breathed out through the lungs or excreted in urine.

## Reactions and transport
1. (R)-3-Hydroxybutyric acid + NAD <=> Acetoacetic acid + NADH; catalysed by D-beta-hydroxybutyrate dehydrogenase, mitochondrial (Hsd11b1); EC 1.1.1.30; in Mitochondrion
2. Acetoacetic acid => Carbon dioxide + Acetone; spontaneous; in Mitochondrion
3. Transport: Acetone [Cytoplasm] => Acetone [Extracellular Space]
4. Transport: Acetone [Mitochondrion] => Acetone [Cytoplasm]
5. Succinyl-CoA + Acetoacetic acid <=> Acetoacetyl-CoA + Succinic acid; catalysed by 3-oxoacid CoA-transferase 1 (Oxct1); EC 2.8.3.5; in Mitochondrion
6. Acetoacetyl-CoA + Water + Acetyl-CoA => Coenzyme A + 3-Hydroxy-3-methylglutaryl-CoA; catalysed by Hydroxymethylglutaryl-CoA synthase, mitochondrial (Hmgcs2); EC 2.3.3.10; in Mitochondrion
7. 3-Hydroxy-3-methylglutaryl-CoA => Acetoacetic acid + Acetyl-CoA; catalysed by Hydroxymethylglutaryl-CoA lyase, mitochondrial (Hmgcl); EC 4.1.3.4; in Mitochondrion
8. 2 Acetyl-CoA <=> Acetoacetyl-CoA + Coenzyme A; catalysed by Acetyl-CoA acetyltransferase, mitochondrial; in Mitochondrion

## Linked pathways
Glycolysis (SMP0000040) via Acetyl-CoA; Fatty Acid Metabolism (SMP0000051) via Acetoacetyl-CoA; Pyruvate Metabolism (SMP0000060) via Acetoacetyl-CoA; Steroid Biosynthesis (SMP0000023) via 3-Hydroxy-3-methylglutaryl-CoA

## Proteins
Hydroxymethylglutaryl-CoA synthase, mitochondrial (Hmgcs2, P54869); Succinyl-CoA:3-ketoacid coenzyme A transferase 1, mitochondrial (Oxct1, Q9D0K2); Hydroxymethylglutaryl-CoA lyase, mitochondrial (Hmgcl, P38060); Corticosteroid 11-beta-dehydrogenase isozyme 1 (Hsd11b1, P50172)

## Metabolites
(R)-3-Hydroxybutyric acid; 3-Hydroxy-3-methylglutaryl-CoA; Acetoacetic acid; Acetoacetyl-CoA; Acetone; Acetyl-CoA; Carbon dioxide; Coenzyme A; NAD; NADH; Succinic acid; Succinyl-CoA; Water

## References
PMID 16141072, PMID 15489334, PMID 21183079, PMID 7851882, PMID 8102917, PMID 8617516, PMID 12534938